MapMan bin: Coenzyme metabolism > chlorophyll metabolism > chlorophyll biosynthesis > magnesium-chelatase complex > component CHLH
Species: Vanilla planifolia
Database: MapMan bin assignment (PLAZA 5.0)
Identifier: 7.13.1.1.2
Parent bin: Coenzyme metabolism > chlorophyll metabolism > chlorophyll biosynthesis > magnesium-chelatase complex

Genes assigned to this bin (1):
- HPP92_012089
